Lipid IV(A) biosynthesis in Nostoc cycadae WK-1

Class: Glycolipid biosynthesis. Proteins placed by automatic annotation (unreviewed entries).

Sub-pathway: lipid IV(A) from (3R)-3-hydroxytetradecanoyl-[acyl-carrier-protein] and UDP-N-acetyl-alpha-D-glucosamine
Step 1 of 6: acyl-[acyl-carrier-protein]--UDP-N-acetylglucosamine O-acyltransferase (EC 2.3.1.129). Genes: lpxA (NCWK1_1532, A0A2H6LEY5)
  a (3R)-hydroxyacyl-[ACP] + UDP-N-acetyl-alpha-D-glucosamine = a UDP-3-O-[(3R)-3-hydroxyacyl]-N-acetyl-alpha-D-glucosamine + holo-[ACP] [RHEA:67812]
Step 2 of 6: UDP-3-O-acyl-N-acetylglucosamine deacetylase (EC 3.5.1.108). Genes: lpxC (NCWK1_1534, A0A2H6LEX6)
  a UDP-3-O-[(3R)-3-hydroxyacyl]-N-acetyl-alpha-D-glucosamine + H2O = a UDP-3-O-[(3R)-3-hydroxyacyl]-alpha-D-glucosamine + acetate [RHEA:67816]
